D-galactose 6-phosphate degradation in Streptococcus minor

Class: Carbohydrate metabolism. Proteins placed by automatic annotation (unreviewed entries).

Sub-pathway: D-tagatose 6-phosphate from D-galactose 6-phosphate
Step 1 of 1: galactose-6-phosphate isomerase (EC 5.3.1.26). Genes: lacB (EII38_00055, A0A3P1VET4), lacA (EII38_00050, A0A3P1VFB5)
  aldehydo-D-galactose 6-phosphate = keto-D-tagatose 6-phosphate [RHEA:13033]
